Pathway: O-Antigen nucleotide sugar biosynthesis - Microbacterium pratiae 2P06AB
KEGG pathway mpra00541
Organism: Microbacterium pratiae 2P06AB
Genes are placed on KEGG's reference pathway by orthology. The organism may not use every step.
Only part of this genome's gene assignments is listed here.
Class: Metabolism > Glycan biosynthesis and metabolism

Reactions
* dTDP-glucose => dTDP-4-oxo-6-deoxy-D-glucose. dTDP-glucose <=> dTDP-4-oxo-6-deoxy-D-glucose + H2O (R06513, EC 4.2.1.46). Catalysed by dTDP-glucose 4,6-dehydratase: rfbB (AA0Y20_15205).
* N-Acetyl-alpha-D-glucosamine 1-phosphate => UDP-N-acetyl-alpha-D-glucosamine. UTP + N-Acetyl-alpha-D-glucosamine 1-phosphate <=> Diphosphate + UDP-N-acetyl-alpha-D-glucosamine (R00416, EC 2.7.7.23). Catalysed by bifunctional UDP-N-acetylglucosamine pyrophosphorylase / glucosamine-1-phosphate N-acetyltransferase: glmU (AA0Y20_12360).
